Organism: Wenxinia marina DSM 24838. Proteins placed by automatic annotation (unreviewed entries).

Member: thymidylate synthase (FAD) (EC 2.1.1.148). Genes: thyX (Wenmar_01671, A0A0D0Q6N3)
  dUMP + (6R)-5,10-methylene-5,6,7,8-tetrahydrofolate + NADPH + H(+) = dTMP + (6S)-5,6,7,8-tetrahydrofolate + NADP(+) [RHEA:29043]

Pathway: dTTP biosynthesis (pyrimidine metabolism) in Wenxinia marina DSM 24838.
